One subsystem of EMBL GEMs Yuhushiella deserti CGMCC 4 5579, a genome-scale metabolic model of Yuhushiella deserti CGMCC 4 5579: 3 reactions and 4 genes.
The model file names no subsystems; reactions are grouped by the subsystem or pathway that their identifiers have in BiGG, VMH, KEGG or MetaCyc, so a group may be only a fragment of its pathway.

reaction | equation | compartment | EC | gene rule | PMID
Beta-glucosidase | H2O + Cellobiose -> 2 D-Glucose | cytosol | 3.2.1.74 | WP_092536992.1 | -
Alpha glucosidase | H2O + Maltose -> 2 D-Glucose | cytosol | 3.2.1.20 | WP_092530145.1 or WP_092530467.1 | -
Maltose phosphorylase | Maltose + Phosphate -> D-Glucose + Beta D Glucose 1 phosphate | cytosol | 2.4.1.8 | WP_092531466.1 | -

Genes: WP_092536992.1, WP_092530145.1, WP_092530467.1, WP_092531466.1

Subsystem: Starch and sucrose metabolism